Pathway: Folate transport and metabolism - Devosia polycyclovorans
KEGG pathway dpv04981
Organism: Devosia polycyclovorans (Prokaryotes > Bacteria > Alphaproteobacteria > Devosia)
Derived from the reference map by orthology, which does not show that the pathway is active here.
Class: Organismal Systems > Digestive system

## Genes
* ACE4RL_05990: 5-formyltetrahydrofolate cyclo-ligase [K01934; EC 6.3.3.2]
* ACE4RL_09285: dihydrofolate reductase [K00287; EC 1.5.1.3]
* glyA (ACE4RL_13835): (GenBank) serine hydroxymethyltransferase [K00600; EC 2.1.2.1]
* ACE4RL_09265: thymidylate synthase [K00560; EC 2.1.1.45]
* metH (ACE4RL_12230): (GenBank) methionine synthase [K00548; EC 2.1.1.13]
